# Purine metabolism - Selenomonas sputigena
KEGG pathway ssg00230
Organism: Selenomonas sputigena (Prokaryotes > Bacteria > other Bacillota > Selenomonas)
Projected from a reference pathway through KEGG orthologs, so not all of it need apply to this organism.
Class: Metabolism > Nucleotide metabolism

Guanine ribonucleotide biosynthesis, IMP => GDP,GTP (module M00050, complete in this genome):
1) IMP => Xanthosine 5'-phosphate. IMP + NAD+ + H2O <=> Xanthosine 5'-phosphate + NADH + H+ (R01130, EC 1.1.1.205). Catalysed by IMP dehydrogenase: Selsp_0725.
2) Xanthosine 5'-phosphate => GMP. ATP + Xanthosine 5'-phosphate + Ammonia <=> AMP + Diphosphate + GMP (R01230, EC 6.3.5.2). Catalysed by GMP synthase (glutamine-hydrolysing): Selsp_0624. Alternatively: ATP + Xanthosine 5'-phosphate + L-Glutamine + H2O <=> AMP + Diphosphate + GMP + L-Glutamate (R01231, EC 6.3.5.2). Catalysed by GMP synthase (glutamine-hydrolysing): Selsp_0624.
3) GMP <=> GDP. ATP + GMP <=> ADP + GDP (R00332, EC 2.7.4.8). Catalysed by guanylate kinase: Selsp_1622, Selsp_1775.
4) GDP <=> GTP. ATP + GDP <=> ADP + GTP (R00330, EC 2.7.4.6). Catalysed by nucleoside-diphosphate kinase: Selsp_1235.

Adenine ribonucleotide biosynthesis, IMP => ADP,ATP (module M00049, complete in this genome):
1) IMP => N6-(1,2-Dicarboxyethyl)-AMP. GTP + IMP + L-Aspartate <=> GDP + Orthophosphate + N6-(1,2-Dicarboxyethyl)-AMP (R01135, EC 6.3.4.4). Catalysed by adenylosuccinate synthase: Selsp_2250.
2) N6-(1,2-Dicarboxyethyl)-AMP => AMP. N6-(1,2-Dicarboxyethyl)-AMP <=> Fumarate + AMP (R01083, EC 4.3.2.2). Catalysed by adenylosuccinate lyase: Selsp_2249.
3) AMP <=> ADP. ATP + AMP <=> 2 ADP (R00127, EC 2.7.4.3). Catalysed by adenylate kinase: Selsp_1469.
4) ADP <=> ATP. ATP + NDP <=> ADP + Nucleoside triphosphate (R00331, EC 2.7.4.6). Catalysed by nucleoside-diphosphate kinase: Selsp_1235.

De novo purine biosynthesis, PRPP + glutamine => IMP (module M00048, partly present):
1) 5-Phospho-alpha-D-ribose 1-diphosphate + L-Glutamine => 5-Phosphoribosylamine. 5-Phosphoribosylamine + Diphosphate + L-Glutamate <=> L-Glutamine + 5-Phospho-alpha-D-ribose 1-diphosphate + H2O (R01072, EC 2.4.2.14). Catalysed by amidophosphoribosyltransferase: Selsp_0521.
2) 5-Phosphoribosylamine => 5'-Phosphoribosylglycinamide. ATP + 5-Phosphoribosylamine + Glycine <=> ADP + Orthophosphate + 5'-Phosphoribosylglycinamide (R04144, EC 6.3.4.13). Catalysed by phosphoribosylamine---glycine ligase: Selsp_1021.
3) 5'-Phosphoribosylglycinamide => 5'-Phosphoribosyl-N-formylglycinamide. 10-Formyltetrahydrofolate + 5'-Phosphoribosylglycinamide <=> Tetrahydrofolate + 5'-Phosphoribosyl-N-formylglycinamide (R04325, EC 2.1.2.2). Catalysed by phosphoribosylglycinamide formyltransferase 1: Selsp_1017.
4) 5'-Phosphoribosyl-N-formylglycinamide => 2-(Formamido)-N1-(5'-phosphoribosyl)acetamidine. ATP + 5'-Phosphoribosyl-N-formylglycinamide + L-Glutamine + H2O <=> ADP + Orthophosphate + 2-(Formamido)-N1-(5'-phosphoribosyl)acetamidine + L-Glutamate (R04463, EC 6.3.5.3). Catalysed by phosphoribosylformylglycinamidine synthase: Selsp_1592.
5) 2-(Formamido)-N1-(5'-phosphoribosyl)acetamidine => Aminoimidazole ribotide. ATP + 2-(Formamido)-N1-(5'-phosphoribosyl)acetamidine <=> ADP + Orthophosphate + Aminoimidazole ribotide (R04208, EC 6.3.3.1). Catalysed by phosphoribosylformylglycinamidine cyclo-ligase: Selsp_1016.
6) Aminoimidazole ribotide => 5-Carboxyamino-1-(5-phospho-D-ribosyl)imidazole. Reaction R07404. No gene is listed for this step.
7) 5-Carboxyamino-1-(5-phospho-D-ribosyl)imidazole <=> 1-(5-Phospho-D-ribosyl)-5-amino-4-imidazolecarboxylate (R07405, EC 5.4.99.18). Catalysed by 5-(carboxyamino)imidazole ribonucleotide mutase: Selsp_1014.
8) 1-(5-Phospho-D-ribosyl)-5-amino-4-imidazolecarboxylate <=> 1-(5'-Phosphoribosyl)-5-amino-4-(N-succinocarboxamide)-imidazole. ATP + 1-(5-Phospho-D-ribosyl)-5-amino-4-imidazolecarboxylate + L-Aspartate <=> ADP + Orthophosphate + 1-(5'-Phosphoribosyl)-5-amino-4-(N-succinocarboxamide)-imidazole (R04591, EC 6.3.2.6). Catalysed by phosphoribosylaminoimidazole-succinocarboxamide synthase: Selsp_1015.
9) 1-(5'-Phosphoribosyl)-5-amino-4-(N-succinocarboxamide)-imidazole <=> 1-(5'-Phosphoribosyl)-5-amino-4-imidazolecarboxamide. 1-(5'-Phosphoribosyl)-5-amino-4-(N-succinocarboxamide)-imidazole <=> Fumarate + 1-(5'-Phosphoribosyl)-5-amino-4-imidazolecarboxamide (R04559, EC 4.3.2.2). Catalysed by adenylosuccinate lyase: Selsp_2249.
10) 1-(5'-Phosphoribosyl)-5-amino-4-imidazolecarboxamide => 1-(5'-Phosphoribosyl)-5-formamido-4-imidazolecarboxamide. 10-Formyltetrahydrofolate + 1-(5'-Phosphoribosyl)-5-amino-4-imidazolecarboxamide <=> Tetrahydrofolate + 1-(5'-Phosphoribosyl)-5-formamido-4-imidazolecarboxamide (R04560, EC 2.1.2.3). Catalysed by phosphoribosylaminoimidazolecarboxamide formyltransferase / IMP cyclohydrolase: Selsp_2289.
11) 1-(5'-Phosphoribosyl)-5-formamido-4-imidazolecarboxamide <=> IMP. IMP + H2O <=> 1-(5'-Phosphoribosyl)-5-formamido-4-imidazolecarboxamide (R01127, EC 3.5.4.10). Catalysed by phosphoribosylaminoimidazolecarboxamide formyltransferase / IMP cyclohydrolase: Selsp_2289.

Deoxyribonucleotide biosynthesis, ADP/GDP/CDP/UDP => dATP/dGTP/dCTP/dUTP (module M00053, partly present):
1) ADP => dADP. dADP + Thioredoxin disulfide + H2O <=> Thioredoxin + ADP (R02017, EC 1.17.4.1). Catalysed by ribonucleoside-diphosphate reductase alpha chain: Selsp_0350.
2) dADP <=> dATP. ATP + dADP <=> ADP + dATP (R01137, EC 2.7.4.6). Catalysed by nucleoside-diphosphate kinase: Selsp_1235.
3) New starting compound: GDP => dGDP. dGDP + Thioredoxin disulfide + H2O <=> GDP + Thioredoxin (R02019, EC 1.17.4.1). Catalysed by ribonucleoside-diphosphate reductase alpha chain: Selsp_0350.
4) dGDP <=> dGTP. ATP + dGDP <=> ADP + dGTP (R01857, EC 2.7.4.6). Catalysed by nucleoside-diphosphate kinase: Selsp_1235.
5) New starting compound: CDP => dCDP. dCDP + Thioredoxin disulfide + H2O <=> Thioredoxin + CDP (R02024, EC 1.17.4.1). Catalysed by ribonucleoside-diphosphate reductase alpha chain: Selsp_0350.
6) dCDP => dCTP. ATP + dCDP <=> ADP + dCTP (R02326, EC 2.7.4.6). Catalysed by nucleoside-diphosphate kinase: Selsp_1235.
7) New starting compound: UDP => dUDP. dUDP + Thioredoxin disulfide + H2O <=> Thioredoxin + UDP (R02018, EC 1.17.4.1). Catalysed by ribonucleoside-diphosphate reductase alpha chain: Selsp_0350.
8) dUDP => dUTP. ATP + dUDP <=> ADP + dUTP (R02331, EC 2.7.4.6). Catalysed by nucleoside-diphosphate kinase: Selsp_1235.

Adenine ribonucleotide degradation, AMP => Urate (module M00958, partly present):
1) AMP => IMP. Reaction R00181. No gene is listed for this step.
2) IMP => Inosine. IMP + H2O <=> Inosine + Orthophosphate (R01126, EC 3.1.3.5). Catalysed by 5'/3'-nucleotidase: Selsp_1165; 5'-nucleotidase / UDP-sugar diphosphatase: Selsp_0751.
3) From the substrate of step 1: AMP => Adenosine. AMP + H2O <=> Adenosine + Orthophosphate (R00183, EC 3.1.3.5). Catalysed by 5'/3'-nucleotidase: Selsp_1165; 5'-nucleotidase / UDP-sugar diphosphatase: Selsp_0751.
4) Adenosine => Inosine. Adenosine + H2O <=> Inosine + Ammonia (R01560, EC 3.5.4.4). Catalysed by purine-nucleoside/S-methyl-5'-thioadenosine phosphorylase / adenosine deaminase: Selsp_0850.
5) Inosine <=> Hypoxanthine. Inosine + Orthophosphate <=> Hypoxanthine + alpha-D-Ribose 1-phosphate (R01863, EC 2.4.2.1). Catalysed by purine-nucleoside phosphorylase: Selsp_0827; purine-nucleoside/S-methyl-5'-thioadenosine phosphorylase / adenosine deaminase: Selsp_0850.
6) Hypoxanthine => Xanthine. Reaction R01768 or R01769. No gene is listed for this step.
7) Xanthine => Urate. Reaction R02103 or R02107. No gene is listed for this step.

Guanine ribonucleotide degradation, GMP => Urate (module M00959, partly present):
1) GMP => Guanosine. GMP + H2O <=> Guanosine + Orthophosphate (R01227, EC 3.1.3.5). Catalysed by 5'/3'-nucleotidase: Selsp_1165; 5'-nucleotidase / UDP-sugar diphosphatase: Selsp_0751.
2) Guanosine <=> Guanine. Guanosine + Orthophosphate <=> Guanine + alpha-D-Ribose 1-phosphate (R02147, EC 2.4.2.1). Catalysed by purine-nucleoside phosphorylase: Selsp_0827; purine-nucleoside/S-methyl-5'-thioadenosine phosphorylase / adenosine deaminase: Selsp_0850.
3) Guanine => Xanthine. Reaction R01676. No gene is listed for this step.
4) Xanthine => Urate. Reaction R02103 or R02107. No gene is listed for this step.

Further reactions:
* D-Ribose 5-phosphate => 5-Phospho-alpha-D-ribose 1-diphosphate. ATP + D-Ribose 5-phosphate <=> AMP + 5-Phospho-alpha-D-ribose 1-diphosphate (R01049, EC 2.7.6.1). Catalysed by ribose-phosphate pyrophosphokinase: Selsp_1637.
* Hypoxanthine => IMP. IMP + Diphosphate <=> Hypoxanthine + 5-Phospho-alpha-D-ribose 1-diphosphate (R01132, EC 2.4.2.8). Catalysed by hypoxanthine phosphoribosyltransferase: Selsp_0862.
* Adenine <=> Deoxyadenosine. Deoxyadenosine + Orthophosphate <=> Adenine + 2-Deoxy-D-ribose 1-phosphate (R02557, EC 2.4.2.1). Catalysed by purine-nucleoside phosphorylase: Selsp_0827.
* dAMP <=> dADP. ATP + dAMP <=> ADP + dADP (R01547, EC 2.7.4.3). Catalysed by adenylate kinase: Selsp_1469.
* dAMP <=> Deoxyadenosine. dAMP + H2O <=> Deoxyadenosine + Orthophosphate (R02088, EC 3.1.3.5). Catalysed by 5'/3'-nucleotidase: Selsp_1165; 5'-nucleotidase / UDP-sugar diphosphatase: Selsp_0751.
* Deoxyinosine <=> Hypoxanthine. Deoxyinosine + Orthophosphate <=> Hypoxanthine + 2-Deoxy-D-ribose 1-phosphate (R02748, EC 2.4.2.1). Catalysed by purine-nucleoside phosphorylase: Selsp_0827.
* Adenosine <=> Adenine. Adenosine + Orthophosphate <=> Adenine + alpha-D-Ribose 1-phosphate (R01561, EC 2.4.2.1). Catalysed by purine-nucleoside phosphorylase: Selsp_0827; purine-nucleoside/S-methyl-5'-thioadenosine phosphorylase / adenosine deaminase: Selsp_0850.
* Xanthine => Xanthosine 5'-phosphate. Xanthosine 5'-phosphate + Diphosphate <=> Xanthine + 5-Phospho-alpha-D-ribose 1-diphosphate (R02142, EC 2.4.2.8). Catalysed by hypoxanthine phosphoribosyltransferase: Selsp_0862.
* Xanthosine 5'-phosphate => Xanthosine. Xanthosine 5'-phosphate + H2O <=> Xanthosine + Orthophosphate (R02719, EC 3.1.3.5). Catalysed by 5'/3'-nucleotidase: Selsp_1165; 5'-nucleotidase / UDP-sugar diphosphatase: Selsp_0751.
* Xanthosine <=> Xanthine. Xanthosine + Orthophosphate <=> Xanthine + alpha-D-Ribose 1-phosphate (R02297, EC 2.4.2.1). Catalysed by purine-nucleoside phosphorylase: Selsp_0827.
* P1,P4-Bis(5'-adenosyl)tetraphosphate => ADP. P1,P4-Bis(5'-adenosyl)tetraphosphate + H2O <=> 2 ADP (R00125, EC 3.6.1.41). Catalysed by bis(5'-nucleosyl)-tetraphosphatase (symmetrical): Selsp_0741.
* ATP => dATP. ATP + Formate <=> dATP + CO2 + H2O (R11634, EC 1.1.98.6). Catalysed by ribonucleoside-triphosphate reductase (formate): Selsp_2140.
* Guanine => GMP. GMP + Diphosphate <=> Guanine + 5-Phospho-alpha-D-ribose 1-diphosphate (R01229, EC 2.4.2.8). Catalysed by hypoxanthine phosphoribosyltransferase: Selsp_0862.
* dGTP => dGMP. dGTP + H2O <=> dGMP + Diphosphate (R01855, EC 3.6.1.-). Catalysed by XTP/dITP diphosphohydrolase: Selsp_1632.
* dGMP <=> Deoxyguanosine. dGMP + H2O <=> Deoxyguanosine + Orthophosphate (R01968, EC 3.1.3.5). Catalysed by 5'/3'-nucleotidase: Selsp_1165; 5'-nucleotidase / UDP-sugar diphosphatase: Selsp_0751.
* dGMP <=> dGDP. ATP + dGMP <=> ADP + dGDP (R02090, EC 2.7.4.8). Catalysed by guanylate kinase: Selsp_1622, Selsp_1775.
* N6-Succino-2-amino-2'-deoxyadenylate => dZMP. N6-Succino-2-amino-2'-deoxyadenylate <=> dZMP + Fumarate (R12851, EC 4.3.2.2). Catalysed by adenylosuccinate lyase: Selsp_2249.
* dZMP => dZDP. dZMP + ATP <=> dZDP + ADP (R12852, EC 2.7.4.8). Catalysed by guanylate kinase: Selsp_1622, Selsp_1775.
* dZDP => dZTP. dZDP + ATP <=> dZTP + ADP (R12853, EC 2.7.4.6). Catalysed by nucleoside-diphosphate kinase: Selsp_1235.
* Deoxyguanosine <=> Guanine. Deoxyguanosine + Orthophosphate <=> Guanine + 2-Deoxy-D-ribose 1-phosphate (R01969, EC 2.4.2.1). Catalysed by purine-nucleoside phosphorylase: Selsp_0827.
* dGTP => Deoxyguanosine. dGTP + H2O <=> Deoxyguanosine + Triphosphate (R01856, EC 3.1.5.1). Catalysed by dGTPase: Selsp_1510.
* GTP => Guanosine 3'-diphosphate 5'-triphosphate. ATP + GTP <=> AMP + Guanosine 3'-diphosphate 5'-triphosphate (R00429, EC 2.7.6.5). Catalysed by GTP diphosphokinase / guanosine-3',5'-bis(diphosphate) 3'-diphosphatase: Selsp_0762; GTP pyrophosphokinase: Selsp_1574.
* Guanosine 3'-diphosphate 5'-triphosphate <=> Guanosine 3',5'-bis(diphosphate). Guanosine 3'-diphosphate 5'-triphosphate + H2O <=> Guanosine 3',5'-bis(diphosphate) + Orthophosphate (R03409, EC 3.6.1.11, 3.6.1.40). Catalysed by exopolyphosphatase / guanosine-5'-triphosphate,3'-diphosphate pyrophosphatase: Selsp_0028, Selsp_0617, Selsp_2069.
* Guanosine 3',5'-bis(diphosphate) <=> GDP. Guanosine 3',5'-bis(diphosphate) + H2O <=> GDP + Diphosphate (R00336, EC 3.1.7.2). Catalysed by GTP diphosphokinase / guanosine-3',5'-bis(diphosphate) 3'-diphosphatase: Selsp_0762.
* GTP => dGTP. GTP + Formate <=> dGTP + CO2 + H2O (R11633, EC 1.1.98.6). Catalysed by ribonucleoside-triphosphate reductase (formate): Selsp_2140.
* IDP <=> ITP. ATP + IDP <=> ADP + ITP (R00722, EC 2.7.4.6). Catalysed by nucleoside-diphosphate kinase: Selsp_1235.
* ITP => IMP. ITP + H2O <=> IMP + Diphosphate (R00720, EC 3.6.1.66). Catalysed by XTP/dITP diphosphohydrolase: Selsp_1632.
* ADP-ribose => D-Ribose 5-phosphate. ADP-ribose + H2O <=> AMP + D-Ribose 5-phosphate (R01054, EC 3.6.1.13, 3.6.1.-). Catalysed by ADP-ribose diphosphatase: Selsp_1077.
* alpha-D-Ribose 1-phosphate <=> D-Ribose 5-phosphate (R01057, EC 5.4.2.7). Catalysed by phosphopentomutase: Selsp_0108.
* XTP => Xanthosine 5'-phosphate. XTP + H2O <=> Xanthosine 5'-phosphate + Diphosphate (R02720, EC 3.6.1.66). Catalysed by XTP/dITP diphosphohydrolase: Selsp_1632.
* dIDP <=> dITP. ATP + dIDP <=> ADP + dITP (R03530, EC 2.7.4.6). Catalysed by nucleoside-diphosphate kinase: Selsp_1235.
* dITP => 2'-Deoxyinosine 5'-phosphate. dITP + H2O <=> 2'-Deoxyinosine 5'-phosphate + Diphosphate (R03531, EC 3.6.1.66). Catalysed by XTP/dITP diphosphohydrolase: Selsp_1632.
* 2',3'-Cyclic AMP => 3'-AMP. 2',3'-Cyclic AMP + H2O <=> 3'-AMP (R03537, EC 3.1.4.16). Catalysed by 2',3'-cyclic-nucleotide 2'-phosphodiesterase: Selsp_1388.
* 3'-AMP => Adenosine. 3'-AMP + H2O <=> Adenosine + Orthophosphate (R01562, EC 3.1.3.6). Catalysed by 5'/3'-nucleotidase: Selsp_1165.
* 2',3'-Cyclic GMP => Guanosine 3'-phosphate. 2',3'-Cyclic GMP + H2O <=> Guanosine 3'-phosphate (R05135, EC 3.1.4.16). Catalysed by 2',3'-cyclic-nucleotide 2'-phosphodiesterase: Selsp_1388.
* Guanosine 3'-phosphate => Guanosine. Guanosine 3'-phosphate + H2O <=> Guanosine + Orthophosphate (R02148, EC 3.1.3.6). Catalysed by 5'/3'-nucleotidase: Selsp_1165.

Modules complete in this genome:
* Adenine ribonucleotide biosynthesis, IMP => ADP,ATP (M00049)
* Guanine ribonucleotide biosynthesis, IMP => GDP,GTP (M00050)
* PRPP biosynthesis, ribose-5P => PRPP (M00005)
